Organism: Campylobacter curvus 525.92. Proteins placed by automatic annotation (unreviewed entries).

Sub-pathway: (S)-dihydroorotate from bicarbonate
Step 1 of 3: carbamoyl-phosphate synthase (glutamine-hydrolyzing) (EC 6.3.5.5); glutaminase (EC 3.5.1.2). Genes: carA (CCV52592_0898, A7GWH7)
  hydrogencarbonate + L-glutamine + 2 ATP + H2O = carbamoyl phosphate + L-glutamate + 2 ADP + phosphate + 2 H(+) [RHEA:18633]
  L-glutamine + H2O = L-glutamate + NH4(+) [RHEA:15889]
Step 1 of 3: carbamoyl-phosphate synthase (glutamine-hydrolyzing) (EC 6.3.5.5); carbamoyl-phosphate synthase (ammonia) (EC 6.3.4.16). Genes: carB (CCV52592_0870, A7GWF2)
  hydrogencarbonate + L-glutamine + 2 ATP + H2O = carbamoyl phosphate + L-glutamate + 2 ADP + phosphate + 2 H(+) [RHEA:18633]
  hydrogencarbonate + NH4(+) + 2 ATP = carbamoyl phosphate + 2 ADP + phosphate + 2 H(+) [RHEA:18029]
Step 3 of 3: dihydroorotase (EC 3.5.2.3). Genes: pyrC (CCV52592_0154, A7GXT9)
  (S)-dihydroorotate + H2O = N-carbamoyl-L-aspartate + H(+) [RHEA:24296]

Sub-pathway: orotate from (S)-dihydroorotate (quinone route)
Step 1 of 1: dihydroorotate dehydrogenase (quinone) (EC 1.3.5.2). Genes: pyrD (CCV52592_1140, A7GYB2)
  (S)-dihydroorotate + a quinone = orotate + a quinol [RHEA:30187]

Pathway: UMP biosynthesis via de novo pathway (pyrimidine metabolism) in Campylobacter curvus 525.92.
